Organism: Gaeumannomyces tritici R3-111a-1. Proteins placed by automatic annotation (unreviewed entries).

Member: triose-phosphate isomerase (EC 5.3.1.1). Genes: 20348545 (J3P3K1)
  D-glyceraldehyde 3-phosphate = dihydroxyacetone phosphate [RHEA:18585]
Member: phosphoenolpyruvate carboxykinase (ATP) (EC 4.1.1.49). Genes: 20353320 (J3PH82)
  oxaloacetate + ATP = phosphoenolpyruvate + ADP + CO2 [RHEA:18617]
Member: pyruvate carboxylase (EC 6.4.1.1). Genes: 20349800 (J3P745)
  hydrogencarbonate + pyruvate + ATP = oxaloacetate + ADP + phosphate + H(+) [RHEA:20844]

Pathway: gluconeogenesis (carbohydrate biosynthesis) in Gaeumannomyces tritici R3-111a-1.
